# Arginine and proline metabolism - Methanoregula formicica
KEGG pathway mfo00330
Organism: Methanoregula formicica (Prokaryotes > Archaea > Methanobacteriota > Methanoregula)
Derived from the reference map by orthology, which does not show that the pathway is active here.
Class: Metabolism > Amino acid metabolism

## Reactions
* L-Arginine => Agmatine. L-Arginine <=> Agmatine + CO2 (R00566, EC 4.1.1.19). Catalysed by arginine decarboxylase: Metfor_1459.
* L-Ornithine => Putrescine. L-Ornithine <=> Putrescine + CO2 (R00670, EC 4.1.1.17). Catalysed by ornithine decarboxylase: Metfor_1104.
* Agmatine => N-Carbamoylputrescine. Agmatine + H2O <=> N-Carbamoylputrescine + Ammonia (R01416, EC 3.5.3.12). Catalysed by agmatine deiminase: Metfor_2200.
* L-erythro-4-Hydroxyglutamate => (4R)-4-Hydroxy-2-oxoglutarate. L-erythro-4-Hydroxyglutamate + 2-Oxoglutarate <=> (4R)-4-Hydroxy-2-oxoglutarate + L-Glutamate (R05052, EC 2.6.1.1). Catalysed by aspartate aminotransferase: Metfor_0112, Metfor_1448.

## Other genes on the map
* Metfor_0869: TIGR00300 family protein [K28013; EC 4.3.1.12]
* Metfor_1762: TIGR00300 family protein [K28013; EC 4.3.1.12]
